MapMan bin: Protein biosynthesis > ribosome biogenesis > large ribosomal subunit (LSU) > LSU processome
Species: Vaccinium macrocarpon
Database: MapMan bin assignment (PLAZA 5.0)
Identifier: 17.1.2.2
Parent bin: Protein biosynthesis > ribosome biogenesis > large ribosomal subunit (LSU)
Child terms with annotated genes: Protein biosynthesis > ribosome biogenesis > large ribosomal subunit (LSU) > LSU processome > pre-60S ribosomal subunit nuclear assembly (24); Protein biosynthesis > ribosome biogenesis > large ribosomal subunit (LSU) > LSU processome > pre-60S ribosomal subunit nuclear export (13); Protein biosynthesis > ribosome biogenesis > large ribosomal subunit (LSU) > LSU processome > 60S ribosomal subunit cytoplasmic maturation (10)

Protein biosynthesis > ribosome biogenesis > large ribosomal subunit (LSU) > LSU processome > pre-60S ribosomal subunit nuclear assembly (24):
vmacro00782, vmacro02074, vmacro02459, vmacro05630, vmacro05861, vmacro07224, vmacro09541, vmacro09982, vmacro11191, vmacro11969, vmacro13693, vmacro14761, vmacro15009, vmacro17863, vmacro18851, vmacro19215, vmacro19222, vmacro19268, vmacro19872, vmacro20354, vmacro20468, vmacro21505, vmacro21510, vmacro22115

Protein biosynthesis > ribosome biogenesis > large ribosomal subunit (LSU) > LSU processome > pre-60S ribosomal subunit nuclear export (13):
vmacro20298 vmacro18519 vmacro22219 vmacro07162 vmacro21749 vmacro18145 vmacro14086 vmacro09775 vmacro15071 vmacro22218 vmacro22217 vmacro07293 vmacro01777

Protein biosynthesis > ribosome biogenesis > large ribosomal subunit (LSU) > LSU processome > 60S ribosomal subunit cytoplasmic maturation (10):
vmacro20906, vmacro21120, vmacro18760, vmacro11609, vmacro11410, vmacro15782, vmacro05102, vmacro08710, vmacro03951, vmacro23032
